A KEGG organism pathway
Organism: Methylophaga thalassica (Prokaryotes > Bacteria > other Gammaproteobacteria > Methylophaga)
Projected from a reference pathway through KEGG orthologs, so not all of it need apply to this organism.

## Reaction sequence 1
1) 3-Phospho-D-glycerate => 3-Phosphonooxypyruvate. 3-Phospho-D-glycerate + NAD+ <=> 3-Phosphonooxypyruvate + NADH + H+ (R01513, EC 1.1.1.95). Catalysed by D-3-phosphoglycerate dehydrogenase / 2-oxoglutarate reductase: serA (VSX76_01545).
2) 3-Phosphonooxypyruvate => O-Phospho-L-serine. O-Phospho-L-serine + 2-Oxoglutarate <=> 3-Phosphonooxypyruvate + L-Glutamate (R04173, EC 2.6.1.52). Catalysed by phosphoserine aminotransferase: serC (VSX76_11070).
3) O-Phospho-L-serine => L-Serine. O-Phospho-L-serine + H2O <=> L-Serine + Orthophosphate (R00582, EC 3.1.3.3). Catalysed by phosphoserine phosphatase: serB (VSX76_11735).

## Reaction sequence 2 (genes listed for only part of it)
1) D-Ribulose 5-phosphate + Formaldehyde <=> D-arabino-Hex-3-ulose 6-phosphate (R05338, EC 4.1.2.43). Catalysed by 3-hexulose-6-phosphate synthase: hxlA (VSX76_15475), hxlA (VSX76_15490).
2) D-arabino-Hex-3-ulose 6-phosphate <=> D-Fructose 6-phosphate (R05339, EC 5.3.1.27). Catalysed by 6-phospho-3-hexuloisomerase: hxlB (VSX76_15495).
3) D-Fructose 6-phosphate => D-Fructose 1,6-bisphosphate. Reaction R00756. No gene is listed for this step.
4) D-Fructose 1,6-bisphosphate <=> D-Glyceraldehyde 3-phosphate. D-Fructose 1,6-bisphosphate <=> Glycerone phosphate + D-Glyceraldehyde 3-phosphate (R01068, EC 4.1.2.13). Catalysed by fructose-bisphosphate aldolase, class I: VSX76_00085; fructose-bisphosphate aldolase, class II: fba (VSX76_03700).

## Reaction sequence 3 (genes listed for only part of it)
1) D-Glyceraldehyde 3-phosphate => (5-Formylfuran-3-yl)methyl phosphate. (5-Formylfuran-3-yl)methyl phosphate + Orthophosphate + 2 H2O <=> 2 D-Glyceraldehyde 3-phosphate (R10935, EC 4.2.3.153). Catalysed by (5-formylfuran-3-yl)methyl phosphate synthase: VSX76_02855.
2) (5-Formylfuran-3-yl)methyl phosphate => [5-(Aminomethyl)furan-3-yl]methyl phosphate. Reaction R11038. No gene is listed for this step.
3) [5-(Aminomethyl)furan-3-yl]methyl phosphate => [5-(Aminomethyl)furan-3-yl]methyl diphosphate. Reaction R11039. No gene is listed for this step.
4) New starting compound: L-Tyrosine => Tyramine. Reaction R00736. No gene is listed for this step.
5) Tyramine => gamma-Glutamyltyramine. ATP + Tyramine + L-Glutamate <=> ADP + Orthophosphate + gamma-Glutamyltyramine (R10902, EC 6.3.4.24). Catalysed by tyramine---L-glutamate ligase: VSX76_16000.
6) [5-(Aminomethyl)furan-3-yl]methyl diphosphate + gamma-Glutamyltyramine => (4-{4-[2-(gamma-L-Glutamylamino)ethyl]phenoxymethyl}furan-2-yl)methanamine. [5-(Aminomethyl)furan-3-yl]methyl diphosphate + gamma-Glutamyltyramine <=> (4-{4-[2-(gamma-L-Glutamylamino)ethyl]phenoxymethyl}furan-2-yl)methanamine + Diphosphate (R11040, EC 2.5.1.131). Catalysed by (4-(4-[2-(gamma-L-glutamylamino)ethyl]phenoxymethyl)furan-2-yl)methanamine synthase: VSX76_16005.

## Further reactions
- Glycine => L-Serine. 5,10-Methylenetetrahydrofolate + Glycine + H2O <=> Tetrahydrofolate + L-Serine (R00945, EC 2.1.2.1). Catalysed by glycine hydroxymethyltransferase: glyA (VSX76_11885).
- 2-Phospho-D-glycerate <=> Phosphoenolpyruvate. 2-Phospho-D-glycerate <=> Phosphoenolpyruvate + H2O (R00658, EC 4.2.1.11). Catalysed by enolase 1/2/3: eno (VSX76_07775).
- Phosphoenolpyruvate => Oxaloacetate. Orthophosphate + Oxaloacetate <=> H2O + Phosphoenolpyruvate + CO2 (R00345, EC 4.1.1.31). Catalysed by phosphoenolpyruvate carboxylase: ppc (VSX76_13560).
- CO2 => Formylmethanofuran. Formylmethanofuran + 2 Oxidized ferredoxin + H2O <=> Methanofuran + 2 Reduced ferredoxin + CO2 + 2 H+ (R03015, EC 1.2.7.12). Catalysed by formylmethanofuran dehydrogenase subunit A: VSX76_02700, VSX76_11435; formylmethanofuran dehydrogenase subunit B: VSX76_02705; formylmethanofuran dehydrogenase subunit C: VSX76_02690.
- Formylmethanofuran => 5-Formyl-5,6,7,8-tetrahydromethanopterin. Formylmethanofuran + 5,6,7,8-Tetrahydromethanopterin <=> Methanofuran + 5-Formyl-5,6,7,8-tetrahydromethanopterin (R03390, EC 2.3.1.101). Catalysed by formylmethanofuran--tetrahydromethanopterin N-formyltransferase: fhcD (VSX76_02695).
- 5-Formyl-5,6,7,8-tetrahydromethanopterin <=> 5,10-Methenyltetrahydromethanopterin. 5,10-Methenyltetrahydromethanopterin + H2O <=> 5-Formyl-5,6,7,8-tetrahydromethanopterin + H+ (R03464, EC 3.5.4.27). Catalysed by methenyltetrahydromethanopterin cyclohydrolase: mch (VSX76_15975).
- Acetate <=> Acetyl phosphate. ATP + Acetate <=> ADP + Acetyl phosphate (R00315, EC 2.7.2.1). Catalysed by acetate kinase: VSX76_00115, VSX76_08775.
- Acetate <=> Acetyl-CoA. ATP + Acetate + CoA <=> AMP + Diphosphate + Acetyl-CoA (R00235, EC 6.2.1.1). Catalysed by acetyl-CoA synthetase: acs (VSX76_08510).
- D-Fructose 1,6-bisphosphate => D-Fructose 6-phosphate. D-Fructose 1,6-bisphosphate + H2O <=> D-Fructose 6-phosphate + Orthophosphate (R00762, EC 3.1.3.11). Catalysed by fructose-1,6-bisphosphatase I: VSX76_02685, VSX76_09355.
- Methanol => Formaldehyde. Methanol + 2 Ferricytochrome cL <=> Formaldehyde + 2 Ferrocytochrome cL + 2 H+ (R01146, EC 1.1.2.10, 1.1.2.7). Catalysed by methanol dehydrogenase (cytochrome c) subunit 1: VSX76_03545; methanol dehydrogenase (cytochrome c) subunit 2: VSX76_03530; lanthanide-dependent methanol dehydrogenase: VSX76_01900, VSX76_03960, VSX76_14530, VSX76_14540, VSX76_14545, VSX76_14560, VSX76_15175.
- L-Serine => 5,10-Methylenetetrahydromethanopterin. L-Serine + 5,6,7,8-Tetrahydromethanopterin <=> 5,10-Methylenetetrahydromethanopterin + Glycine + H2O (R09099, EC 2.1.2.1). Catalysed by glycine hydroxymethyltransferase: glyA.
- 5,10-Methylenetetrahydromethanopterin => 5,10-Methenyltetrahydromethanopterin. 5,10-Methylenetetrahydromethanopterin + NADP+ <=> 5,10-Methenyltetrahydromethanopterin + NADPH (R08059, EC 1.5.1.-). Catalysed by methylenetetrahydrofolate/methylenetetrahydromethanopterin dehydrogenase (NADP+): VSX76_03940; methylene-tetrahydromethanopterin dehydrogenase: VSX76_03930.
- 2-Phospho-D-glycerate <=> 3-Phospho-D-glycerate (R01518, EC 5.4.2.12). Catalysed by 2,3-bisphosphoglycerate-independent phosphoglycerate mutase: gpmI (VSX76_02905).
- Formate => CO2. Formate + NAD+ <=> H+ + CO2 + NADH (R00519, EC 1.17.1.9). Catalysed by formate dehydrogenase major subunit: fdhF (VSX76_07030); formate dehydrogenase iron-sulfur subunit: VSX76_07025; formate dehydrogenase subunit delta: VSX76_07040; formate dehydrogenase subunit gamma: VSX76_07020.
- Formylmethanofuran => Formate. Formylmethanofuran + H2O <=> Formate + Methanofuran (R08060, EC 1.2.7.12). Catalysed by formylmethanofuran dehydrogenase subunit A: VSX76_02700, VSX76_11435; formylmethanofuran dehydrogenase subunit B: VSX76_02705; formylmethanofuran dehydrogenase subunit C: VSX76_02690.
- Pyruvate => Phosphoenolpyruvate. ATP + Pyruvate + H2O <=> AMP + Phosphoenolpyruvate + Orthophosphate (R00199, EC 2.7.9.2). Catalysed by pyruvate, water dikinase: ppsA (VSX76_07480).
- Methylamine => Formaldehyde. Methylamine + H2O + 2 Amicyanin <=> Formaldehyde + Ammonia + 2 Reduced amicyanin + 2 H+ (R00606, EC 1.4.9.1). Catalysed by methylamine dehydrogenase light chain: mauA (VSX76_15110); methylamine dehydrogenase heavy chain: mauB (VSX76_15095).
- 5,6,7,8-Tetrahydromethanopterin + Formaldehyde => 5,10-Methylenetetrahydromethanopterin. 5,6,7,8-Tetrahydromethanopterin + Formaldehyde <=> 5,10-Methylenetetrahydromethanopterin + H2O (R08058, EC 4.2.1.147). Catalysed by 5,6,7,8-tetrahydromethanopterin hydro-lyase: fae (VSX76_08920), fae (VSX76_10325), fae (VSX76_15990).
- Methylamine => N-Methyl-L-glutamate. Methylamine + L-Glutamate <=> Ammonia + N-Methyl-L-glutamate (R01586, EC 2.1.1.21). Catalysed by methylamine---glutamate N-methyltransferase subunit A: VSX76_14045; methylamine---glutamate N-methyltransferase subunit B: VSX76_14040; methylamine---glutamate N-methyltransferase subunit C: VSX76_14035.
- Trimethylamine => Trimethylamine N-oxide. Trimethylamine + NADPH + H+ + Oxygen <=> Trimethylamine N-oxide + NADP+ + H2O (R05623, EC 1.14.13.148). Catalysed by trimethylamine monooxygenase: VSX76_01845.
- Trimethylamine N-oxide => Dimethylamine. Trimethylamine N-oxide <=> Dimethylamine + Formaldehyde (R02512, EC 4.1.2.32). Catalysed by trimethylamine-oxide aldolase: VSX76_01825.

## Other genes on the map
- moxJ (VSX76_03540): methanol oxidation system protein MoxJ [K16254]
- moxG (VSX76_03535): cytochrome c(L), periplasmic [K16255]
- VSX76_03515: hypothetical protein [K16256]
- VSX76_07700: hypothetical protein [K16256]
- VSX76_03510: vWA domain-containing protein [K16257]
- VSX76_07705: vWA domain-containing protein [K16257]
- VSX76_07720: vWA domain-containing protein [K16257]
- VSX76_03505: MxaK protein [K16258]
- VSX76_07710: MxaK protein [K16258]
- VSX76_03500: vWA domain-containing protein [K16259]
- VSX76_07715: VWA domain-containing protein [K16259]
- VSX76_03565: SRPBCC family protein [K16260]

The pathway described above: Methane metabolism - Methylophaga thalassica
KEGG pathway mtha00680
Class: Metabolism > Energy metabolism

## Modules complete in this genome
- Serine biosynthesis, glycerate-3P => serine (M00020)
